Hydrogen sulfide biosynthesis in Gottfriedia solisilvae

Class: Sulfur metabolism. Proteins placed by automatic annotation (unreviewed entries).

Sub-pathway: sulfite from sulfate
Step 1 of 3: sulfate adenylyltransferase (EC 2.7.7.4). Genes: sat (GCM10007380_06990, A0A8J3EU75)
  sulfate + ATP + H(+) = adenosine 5'-phosphosulfate + diphosphate [RHEA:18133]
Step 2 of 3: adenylyl-sulfate kinase (EC 2.7.1.25). Genes: cysC (GCM10007380_06980, A0A8J3EWI2)
  adenosine 5'-phosphosulfate + ATP = 3'-phosphoadenylyl sulfate + ADP + H(+) [RHEA:24152]
